Organism: Olea europaea
Source: MapMan bin assignment (PLAZA 5.0)

Genes assigned to this bin (1):
- Oeu026801.1

MapMan bin: Protein modification > S-nitrosylation > S-nitrosoglutathione reductase (GSNOR)
Identifier: 18.7.1
Parent bin: Protein modification > S-nitrosylation
